# Alanine, aspartate and glutamate metabolism - Columba livia (rock pigeon)
KEGG pathway clv00250
Organism: Columba livia (rock pigeon) (Eukaryotes > Animals > Birds > other Neoaves)
Projected from a reference pathway through KEGG orthologs, so not all of it need apply to this organism.
Class: Metabolism > Amino acid metabolism

[GABA (gamma-Aminobutyrate) shunt (module M00027, complete in this genome)]
1. L-Glutamate => 4-Aminobutanoate. L-Glutamate <=> 4-Aminobutanoate + CO2 (R00261, EC 4.1.1.15). Catalysed by glutamate decarboxylase: GAD2 (102086880), GAD1 (102096407).
2. 4-Aminobutanoate <=> Succinate semialdehyde. 4-Aminobutanoate + 2-Oxoglutarate <=> Succinate semialdehyde + L-Glutamate (R01648, EC 2.6.1.19). Catalysed by 4-aminobutyrate aminotransferase / (S)-3-amino-2-methylpropionate transaminase: ABAT (102086859).
3. Succinate semialdehyde => Succinate. Succinate semialdehyde + NAD+ + H2O <=> Succinate + NADH + H+ (R00713, EC 1.2.1.24). Catalysed by succinate-semialdehyde dehydrogenase: ALDH5A1 (102091200).

[Further reactions]
* L-Glutamate <=> Ammonia + 2-Oxoglutarate. L-Glutamate + NAD+ + H2O <=> 2-Oxoglutarate + Ammonia + NADH + H+ (R00243, EC 1.4.1.3). Catalysed by glutamate dehydrogenase (NAD(P)+): 102085974, GLUD1 (102097566).
* L-Glutamate <=> Ammonia + 2-Oxoglutarate. L-Glutamate + NADP+ + H2O <=> 2-Oxoglutarate + Ammonia + NADPH + H+ (R00248, EC 1.4.1.3). Catalysed by glutamate dehydrogenase (NAD(P)+): 102085974, GLUD1.
* L-Glutamate => L-Glutamine. ATP + L-Glutamate + Ammonia <=> ADP + Orthophosphate + L-Glutamine (R00253, EC 6.3.1.2). Catalysed by glutamine synthetase: GLUL (102084334), 102086143.
* L-Glutamine => Ammonia + L-Glutamate. L-Glutamine + H2O <=> L-Glutamate + Ammonia (R00256, EC 3.5.1.2, 6.3.5.5). Catalysed by glutaminase: GLS (102093189); carbamoyl-phosphate synthase / aspartate carbamoyltransferase / dihydroorotase: CAD (102091228).
* Ammonia => Carbamoyl phosphate. 2 ATP + Ammonia + CO2 + H2O <=> 2 ADP + Orthophosphate + Carbamoyl phosphate (R00149, EC 6.3.4.16). Catalysed by carbamoyl-phosphate synthase (ammonia): CPS1 (102091543).
* L-Glutamine => Carbamoyl phosphate. 2 ATP + L-Glutamine + HCO3- + H2O <=> 2 ADP + Orthophosphate + L-Glutamate + Carbamoyl phosphate (R00575, EC 6.3.5.5). Catalysed by carbamoyl-phosphate synthase / aspartate carbamoyltransferase / dihydroorotase: CAD.
* 2-Oxoglutaramate => 2-Oxoglutarate. 2-Oxoglutaramate + H2O <=> 2-Oxoglutarate + Ammonia (R00269, EC 3.5.1.3). Catalysed by omega-amidase: NIT2 (102090002).
* L-Glutamine => D-Glucosamine 6-phosphate. L-Glutamine + D-Fructose 6-phosphate <=> L-Glutamate + D-Glucosamine 6-phosphate (R00768, EC 2.6.1.16). Catalysed by glutamine---fructose-6-phosphate transaminase (isomerizing): GFPT1 (102085883), GFPT2 (102091859).
* L-Glutamine => 5-Phosphoribosylamine. 5-Phosphoribosylamine + Diphosphate + L-Glutamate <=> L-Glutamine + 5-Phospho-alpha-D-ribose 1-diphosphate + H2O (R01072, EC 2.4.2.14). Catalysed by amidophosphoribosyltransferase: PPAT (102094405).
* (S)-1-Pyrroline-5-carboxylate <=> L-Glutamate. (S)-1-Pyrroline-5-carboxylate + NAD+ + 2 H2O <=> L-Glutamate + NADH + H+ (R00707, EC 1.2.1.88). Catalysed by 1-pyrroline-5-carboxylate dehydrogenase: ALDH4A1 (102095530).
* (S)-1-Pyrroline-5-carboxylate <=> L-Glutamate. (S)-1-Pyrroline-5-carboxylate + NADP+ + 2 H2O <=> L-Glutamate + NADPH + H+ (R00708, EC 1.2.1.88). Catalysed by 1-pyrroline-5-carboxylate dehydrogenase: ALDH4A1.
* Citrate => beta-Citryl-L-glutamate. ATP + Citrate + L-Glutamate <=> ADP + Orthophosphate + beta-Citryl-L-glutamate (R10677, EC 6.3.1.17). Catalysed by beta-citrylglutamate/N-acetylaspartylglutamate synthase: RIMKLB (102098362).
* L-Alanine <=> Pyruvate. L-Alanine + 2-Oxoglutarate <=> Pyruvate + L-Glutamate (R00258, EC 2.6.1.2). Catalysed by alanine transaminase: GPT2 (102089178), GPT (102090987).
* L-Alanine => Pyruvate. L-Alanine + Glyoxylate <=> Pyruvate + Glycine (R00369, EC 2.6.1.44). Catalysed by alanine-glyoxylate transaminase / (R)-3-amino-2-methylpropionate-pyruvate transaminase: AGXT2 (102087277); alanine-glyoxylate transaminase / serine-glyoxylate transaminase / serine-pyruvate transaminase: AGXT (102084145).
* 2-Oxosuccinamate => Oxaloacetate. 2-Oxosuccinamate + H2O <=> Oxaloacetate + Ammonia (R00348, EC 3.5.1.3). Catalysed by omega-amidase: NIT2.
* L-Aspartate <=> Oxaloacetate. L-Aspartate + 2-Oxoglutarate <=> Oxaloacetate + L-Glutamate (R00355, EC 2.6.1.1). Catalysed by aspartate aminotransferase, cytoplasmic: GOT1 (102096743); aspartate aminotransferase, mitochondrial: GOT2 (102093077).
* L-Aspartate => Oxaloacetate. L-Aspartate + H2O + Oxygen <=> Oxaloacetate + Ammonia + Hydrogen peroxide (R00357, EC 1.4.3.2). Catalysed by L-amino-acid oxidase: IL4I1 (102086260).
* D-Aspartate => Oxaloacetate. D-Aspartate + H2O + Oxygen <=> Oxaloacetate + Ammonia + Hydrogen peroxide (R00359, EC 1.4.3.1). Catalysed by D-aspartate oxidase: DDO (102094376).
* L-Asparagine => L-Aspartate. L-Asparagine + H2O <=> L-Aspartate + Ammonia (R00485, EC 3.5.1.1). Catalysed by L-asparaginase / beta-aspartyl-peptidase: ASRGL1 (102085504).
* L-Aspartate => N-Acetyl-L-aspartate. Acetyl-CoA + L-Aspartate <=> CoA + N-Acetyl-L-aspartate (R00487, EC 2.3.1.17). Catalysed by aspartate N-acetyltransferase: ASPNAT (102094826).
* N-Acetyl-L-aspartate => L-Aspartate. N-Acetyl-L-aspartate + H2O <=> Acetate + L-Aspartate (R00488, EC 3.5.1.15). Catalysed by aspartoacylase: ASPA (102084088).
* L-Aspartate <=> L-Asparagine. ATP + L-Aspartate + L-Glutamine + H2O <=> AMP + Diphosphate + L-Asparagine + L-Glutamate (R00578, EC 6.3.5.4). Catalysed by asparagine synthase (glutamine-hydrolysing): ASNS (102088434).
* L-Aspartate => N6-(1,2-Dicarboxyethyl)-AMP. GTP + IMP + L-Aspartate <=> GDP + Orthophosphate + N6-(1,2-Dicarboxyethyl)-AMP (R01135, EC 6.3.4.4). Catalysed by adenylosuccinate synthase: ADSS2 (102091762), ADSS1 (102098840).
* N6-(1,2-Dicarboxyethyl)-AMP => Fumarate. N6-(1,2-Dicarboxyethyl)-AMP <=> Fumarate + AMP (R01083, EC 4.3.2.2). Catalysed by adenylosuccinate lyase: ADSL (102094680).
* L-Aspartate => N-Carbamoyl-L-aspartate. Carbamoyl phosphate + L-Aspartate <=> Orthophosphate + N-Carbamoyl-L-aspartate (R01397, EC 2.1.3.2). Catalysed by carbamoyl-phosphate synthase / aspartate carbamoyltransferase / dihydroorotase: CAD.
* L-Aspartate => N-(L-Arginino)succinate. ATP + L-Citrulline + L-Aspartate <=> AMP + Diphosphate + N-(L-Arginino)succinate (R01954, EC 6.3.4.5). Catalysed by argininosuccinate synthase: ASS1 (102085955).
* N-(L-Arginino)succinate => Fumarate. N-(L-Arginino)succinate <=> Fumarate + L-Arginine (R01086, EC 4.3.2.1). Catalysed by argininosuccinate lyase: 102086394, 102090892.
* N-Acetyl-L-aspartate => N-Acetylaspartylglutamate. ATP + N-Acetyl-L-aspartate + L-Glutamate <=> ADP + Orthophosphate + N-Acetylaspartylglutamate (R10678, EC 6.3.2.41). Catalysed by beta-citrylglutamate/N-acetylaspartylglutamate synthase: RIMKLB.
* N-Acetylaspartylglutamate => N-Acetyl-L-aspartate. N-Acetylaspartylglutamate + H2O <=> N-Acetyl-L-aspartate + L-Glutamate (R10687, EC 3.4.17.21). Catalysed by glutamate carboxypeptidase II (folate hydrolase 1): 102095234.
* N-Acetylaspartylglutamylglutamate => N-Acetylaspartylglutamate. N-Acetylaspartylglutamylglutamate + H2O <=> N-Acetylaspartylglutamate + L-Glutamate (R10688, EC 3.4.17.21). Catalysed by glutamate carboxypeptidase II (folate hydrolase 1): 102095234.

[Modules complete in this genome]
* GABA (gamma-Aminobutyrate) shunt (M00027)
